Proteasome - Streptomyces aureoverticillatus
KEGG pathway saov03050
Organism: Streptomyces aureoverticillatus (Prokaryotes > Bacteria > Actinomycetota > Streptomyces)
Projected from a reference pathway through KEGG orthologs, so not all of it need apply to this organism.
Class: Genetic Information Processing > Folding, sorting and degradation

## Genes
- prcA (G3H79_30490): proteasome subunit alpha [K03432; EC 3.4.25.1]
- prcB (G3H79_30485): proteasome subunit beta [K03433; EC 3.4.25.1]
- arc (G3H79_30465): proteasome-associated ATPase [K13527]
